4-aminobutanoate degradation in Calcarius ornatus

Class: Amino-acid degradation. Proteins placed by automatic annotation (unreviewed entries).

Member: succinate-semialdehyde dehydrogenase (NAD(+)) (EC 1.2.1.24); succinate-semialdehyde dehydrogenase [NAD(P)(+)] (EC 1.2.1.16). Genes: Aldh5a1 (CALORN_R09083, A0A851ZR71)
  succinate semialdehyde + NAD(+) + H2O = succinate + NADH + 2 H(+) [RHEA:13217]
